molybdenum cofactor biosynthesis in Psychrobacter glaciei
Subsystem of Psychrobacter_glaciei_S2_bc02__testmultiplegenomes_RAST_fbamodel_SEED_model (TheMEMOLab/SalmonMicrobialGenomeAtlas_SMGA), a genome-scale metabolic model of Psychrobacter glaciei. It holds 5 reactions and 5 genes.
The model file names no subsystems; reactions are grouped by the subsystem or pathway that their identifiers have in BiGG, VMH, KEGG or MetaCyc, so a group may be only a fragment of its pathway.

- PPi + Carboxyadenylated-MPT-synthases => ATP + MPT Synthases in the cytosol_0. adenylyltransferase and sulfurtransferase MOCS3 (EC 2.7.7.80), encoded by Psychrobacter_glaciei_S2_bc02__testmultiplegenomes.RAST.CDS.109.
- Molybdopterin + 2 MPT Synthases => H2O + 8-amino-2,12,12-trihydroxy-4,4a,5a,6,9,10,11,11a,12,12a-decahydro-[1,3,2]dioxaphosphinino[4',5':5,6]pyrano[3,2-g]pteridine 2-oxide + 2 Thiocarboxylated-MPT-synthases in the cytosol_0. thiocarboxylated molybdopterin synthase cyclic pyranopterin monophosphate sulfurtransferase (EC 2.8.1.12), encoded by Psychrobacter_glaciei_S2_bc02__testmultiplegenomes.RAST.CDS.2898.
- H2O + (8S)-3',8-cyclo-7,8-dihydroguanosine 5'-triphosphate <=> PPi + 8-amino-2,12,12-trihydroxy-4,4a,5a,6,9,10,11,11a,12,12a-decahydro-[1,3,2]dioxaphosphinino[4',5':5,6]pyrano[3,2-g]pteridine 2-oxide in the cytosol_0. rxn45996_c0 (EC 4.6.1.17), encoded by Psychrobacter_glaciei_S2_bc02__testmultiplegenomes.RAST.CDS.2896.
- S-Adenosyl-L-methionine + GTP + A(H2) <=> L-Methionine + H+ + 5'-Deoxyadenosine + an oxidized electron carrier + (8S)-3',8-cyclo-7,8-dihydroguanosine 5'-triphosphate in the cytosol_0. rxn45425_c0 (EC 4.1.99.22), encoded by Psychrobacter_glaciei_S2_bc02__testmultiplegenomes.RAST.CDS.2893.
- H+ + Molybdate + 5'-O-{[({[(5aR,8R,9aR)-2-amino-4-oxo-6-sulfanyl-7-sulfido-3,5,5a,8,9a,10-hexahydro-4H-pyrano[3,2-g]pteridin-8-yl]methoxy}phosphinato)oxy]phosphinato}adenosine => H2O + AMP + Mo-molybdopterin in the cytosol_0. adenylyl molybdopterin molybdate molybdate transferase AMP forming (EC 2.10.1.1), encoded by Psychrobacter_glaciei_S2_bc02__testmultiplegenomes.RAST.CDS.2892.

Genes: Psychrobacter_glaciei_S2_bc02__testmultiplegenomes.RAST.CDS.109, Psychrobacter_glaciei_S2_bc02__testmultiplegenomes.RAST.CDS.2893, Psychrobacter_glaciei_S2_bc02__testmultiplegenomes.RAST.CDS.2896, Psychrobacter_glaciei_S2_bc02__testmultiplegenomes.RAST.CDS.2892, Psychrobacter_glaciei_S2_bc02__testmultiplegenomes.RAST.CDS.2898